SNARE interactions in vesicular transport - Trichogramma pretiosum
KEGG pathway tpre04130
Organism: Trichogramma pretiosum (Eukaryotes > Animals > Insects > Hymenoptera)
The steps and any description are KEGG's general ones. This genome's genes are matched to them by orthology.
Class: Genetic Information Processing > Folding, sorting and degradation

[Interactions and regulation (reference wiring, genes placed by orthology)]
* Syb/nSyb activates 106659863 [STX1A]/106649640 [STX1A].
* 106649291 [VAMP4] activates 106659863 [STX1A]/106649640 [STX1A].
* 106649291 [VAMP4] activates the complex of Syx16 + Vti1b.
* Ykt6 activates the complex of Vti1b + Syx8 + Syx7.
* Bet1 activates the complex of Sec22 + Membrin + Syx5.
* Sec22 activates the complex of Sec20 + Syx18.

[Genes]
* 106659863: syntaxin-like [K04560]
* 106649640: syntaxin-1A isoform X2 [K04560]
* Syx7 (106648861): syntaxin-12 [K08488]
* Syx16 (106657268): syntaxin-16 [K08489]
* Syx5 (106648609): syntaxin-5 [K08490]
* Syx17 (106649814): syntaxin-17 [K08491]
* Syx18 (106659178): syntaxin-18 [K08492]
* Vti1b (106657652): vesicle transport through interaction with t-SNAREs homolog 1B [K08493]
* Membrin (106648525): probable Golgi SNAP receptor complex member 2 [K08496]
* Sec20 (106659099): vesicle transport protein SEC20 [K08497]
* Syx8 (106651584): syntaxin-8 [K08501]
* Bet1 (106658105): uncharacterized protein LOC106658105 [K08504]
* Snap29 (106650827): synaptosomal-associated protein 29 [K08509]
* Syb (106651052): synaptobrevin-1 [K13504]
* nSyb (106651113): vesicle-associated membrane protein 2 isoform X1 [K13504]
* 106649291: synaptobrevin homolog 1-like isoform X1 [K08513]
* Vamp7 (106654287): vesicle-associated membrane protein 7 [K08515]
* Ykt6 (106655357): synaptobrevin homolog YKT6 [K08516]
* Sec22 (106650128): vesicle-trafficking protein SEC22b-B [K08517]
